Organism: Legionella brunensis. Proteins placed by automatic annotation (unreviewed entries).

Sub-pathway: L-serine from 3-phospho-D-glycerate
Step 2 of 3: phosphoserine transaminase (EC 2.6.1.52). Genes: serC (Lbru_2620, A0A0W0S4G7)
  O-phospho-L-serine + 2-oxoglutarate = 3-phosphooxypyruvate + L-glutamate [RHEA:14329]
  4-(phosphooxy)-L-threonine + 2-oxoglutarate = (R)-3-hydroxy-2-oxo-4-phosphooxybutanoate + L-glutamate [RHEA:16573]

Pathway: L-serine biosynthesis (amino-acid biosynthesis) in Legionella brunensis.
